Organism: Anaerotignum lactatifermentans DSM 14214. Proteins placed by automatic annotation (unreviewed entries).

Other members. Genes: SAMN02745138_00025 (A0A1M6K072), SAMN02745138_02458 (A0A1M6VUZ1)

Pathway: L-methionine biosynthesis via salvage pathway (amino-acid biosynthesis) in Anaerotignum lactatifermentans DSM 14214.
